One subsystem of Gut microbiome atlas model msp_1267, a genome-scale metabolic model of unclassified Ruminococcaceae (metagenomic species pangenome msp_1267): 18 reactions.
The model file names no subsystems; reactions are grouped by the subsystem or pathway that their identifiers have in BiGG, VMH, KEGG or MetaCyc, so a group may be only a fragment of its pathway.

1. GTP:oxaloacetate carboxy-lyase (transphosphorylating), EC 4.1.1.32
   Oxaloacetate + GTP + H+ → CO2 + GDP + Phosphoenolpyruvate  (cytosol)

2. ATP:pyruvate O2-phosphotransferase, EC 2.7.1.40
   ADP + Phosphoenolpyruvate → ATP + Pyruvate  (cytosol)

3. pyruvate:thiamin diphosphate acetaldehydetransferase, EC 1.2.4.1, 2.2.1.6, 4.1.1.1
   Pyruvate + TPP + H+ → CO2 + 2-Hydroxyethyl-ThPP  (cytosol)

4. (S)-Lactate:NAD+ oxidoreductase, EC 1.1.1.27
   NADH + Pyruvate + H+ → NAD + L-Lactate  (cytosol)

5. pyruvate:ferredoxin 2-oxidoreductase (CoA-acetylating), EC 1.2.7.1
   CoA + Pyruvate + 2 Oxidizedferredoxin → CO2 + Acetyl-CoA + 2 H+ + 2 Reducedferredoxin  (cytosol)

6. acetyl-CoA:enzyme N6-(dihydrolipoyl)lysine S-acetyltransferase, EC 2.3.1.12
   Acetyl-CoA + Dihydrolipoamide ⇌ CoA + S-Acetyldihydrolipoamide  (cytosol)

7. ITP:oxaloacetate carboxy-lyase (transphosphorylating), EC 4.1.1.32
   Oxaloacetate + H+ + ITP → CO2 + Phosphoenolpyruvate + IDP  (cytosol)

8. Ethanol:NAD+ oxidoreductase, EC 1.1.1.1, 1.1.1.71
   NAD + Ethanol ⇌ NADH + H+ + Acetaldehyde  (cytosol)

9. alpha-D-Glucose 1-phosphate 1,6-phosphomutase, EC 5.4.2.2, 5.4.2.5
   Glucose-1-phosphate ⇌ D-glucose-6-phosphate  (cytosol)

10. alpha-D-Glucose 6-phosphate ketol-isomerase, EC 5.1.3.15, 5.3.1.9
   D-glucose-6-phosphate ⇌ beta-D-Glucose 6-phosphate  (cytosol)

11. beta-D-Glucose 6-phosphate ketol-isomerase, EC 5.3.1.9
   beta-D-Glucose 6-phosphate ⇌ D-fructose-6-phosphate  (cytosol)

12. D-Glyceraldehyde-3-phosphate ketol-isomerase, EC 5.3.1.1
   Glyceraldehyde3-phosphate ⇌ Glycerone-phosphate  (cytosol)

13. D-Glyceraldehyde-3-phosphate:NAD+ oxidoreductase(phosphorylating), EC 1.2.1.12, 1.2.1.13, 1.2.1.59
   NAD + Phosphate + Glyceraldehyde3-phosphate ⇌ NADH + 1,3-Bisphospho-D-glycerate  (cytosol)

14. ATP:3-phospho-D-glycerate 1-phosphotransferase, EC 2.7.2.3
   ADP + 1,3-Bisphospho-D-glycerate → ATP + H+ + 3-Phosphoglycerate  (cytosol)

15. 2-Phospho-D-glycerate 2,3-phosphomutase, EC 5.4.2.1, 5.4.2.4
   2-Phospho-D-glycerate ⇌ 3-Phosphoglycerate  (cytosol)

16. alpha-D-Glucose 1-epimerase, EC 5.1.3.3
   D-Glucose ⇌ beta-D-Glucose  (cytosol)

17. ATP:D-glucose 6-phosphotransferase, EC 2.7.1.1, 2.7.1.2
   ATP + beta-D-Glucose → ADP + beta-D-Glucose 6-phosphate  (cytosol)

18. Protein-N(pai)-phosphohistidine:sugar N(pai)-phosphotransferase, EC 2.7.1.69
   D-Glucose + H+ + Protein N-pros-phosphohistidine → D-glucose-6-phosphate + Protein histidine  (cytosol)

Subsystem: Glycolysis / Gluconeogenesis